# RNA degradation - Dermacoccus abyssi
KEGG pathway day03018
Organism: Dermacoccus abyssi (Prokaryotes > Bacteria > Actinomycetota > Dermacoccus)
Derived from the reference map by orthology, which does not show that the pathway is active here.
Class: Genetic Information Processing > Folding, sorting and degradation

Genes
FV141_08455: ribonuclease E/G [K08300; EC 3.1.26.12]
FV141_10415: phosphopyruvate hydratase [K01689; EC 4.2.1.11]
FV141_04850: polyribonucleotide nucleotidyltransferase [K00962; EC 2.7.7.8]
FV141_06775: ATP-dependent DNA helicase RecQ [K03654; EC 5.6.2.4]
recQ (FV141_00390): DNA helicase RecQ [K03654; EC 5.6.2.4]
FV141_04140: transcription termination factor Rho [K03628]
FV141_04930: ribonuclease J [K12574; EC 3.1.-.-]
dnaK (FV141_02505): molecular chaperone DnaK [K04043]
groL (FV141_10855): chaperonin GroEL [K04077; EC 5.6.1.7]
groL (FV141_10185): chaperonin GroEL [K04077; EC 5.6.1.7]
FV141_11120: RNA degradosome polyphosphate kinase [K00937; EC 2.7.4.1]
ppk2 (FV141_00495): polyphosphate kinase 2 [K22468; EC 2.7.4.34]
FV141_13845: CCA tRNA nucleotidyltransferase [K00970; EC 2.7.7.19]
